Organism: Pelistega suis. Proteins placed by automatic annotation (unreviewed entries).

Sub-pathway: L-seryl-tRNA(Sec) from L-serine and tRNA(Sec)
Step 1 of 1: serine--tRNA ligase (EC 6.1.1.11). Genes: serS (HKX39_03190, A0A849P091)
  tRNA(Sec) + L-serine + ATP = L-seryl-tRNA(Sec) + AMP + diphosphate + H(+) [RHEA:42580]
  tRNA(Ser) + L-serine + ATP = L-seryl-tRNA(Ser) + AMP + diphosphate + H(+) [RHEA:12292]

Pathway: selenocysteinyl-tRNA(Sec) biosynthesis (aminoacyl-trna biosynthesis) in Pelistega suis.
